Organism: Drosophila melanogaster

Subunits
Probable multidrug resistance-associated protein lethal(2)03659 (l(2)03659, UniProt Q9V572). Vital for development.
Inwardly rectifying potassium channel 1, isoform C (Irk1, UniProt E1JIU2)
Potassium inwardly rectifying channel DIR (Irk1, UniProt Q95UP7)

Transport
Potassium: Cardiomyocyte, Cytosol => Extracellular Space; transporter in Cardiomyocyte, Cell Membrane

Enzyme or complex: ATP-sensitive inward rectifier potassium channel (IKATP)